Pentose phosphate pathway in Leucothrix mucor DSM 2157
Subsystem of EMBL GEMs Leucothrix mucor DSM 2157, a genome-scale metabolic model of Leucothrix mucor DSM 2157. It holds 13 reactions and 11 genes.
The model file names no subsystems; reactions are grouped by the subsystem or pathway that their identifiers have in BiGG, VMH, KEGG or MetaCyc, so a group may be only a fragment of its pathway.

1. Sedoheptulose 1,7-bisphosphate D-glyceraldehyde-3-phosphate-lyase, EC 4.1.2.13
   Sedoheptulose 1,7-bisphosphate ⇌ Dihydroxyacetone phosphate + D-Erythrose 4-phosphate  (cytosol)
   Genes: WP_022953928.1 or WP_022953958.1

2. Transaldolase, EC 2.2.1.2
   Glyceraldehyde 3-phosphate + Sedoheptulose 7-phosphate ⇌ D-Erythrose 4-phosphate + D-Fructose 6-phosphate  (cytosol)
   Genes: WP_022952698.1

3. Transketolase, EC 2.2.1.1
   D-Erythrose 4-phosphate + D-Xylulose 5-phosphate ⇌ D-Fructose 6-phosphate + Glyceraldehyde 3-phosphate  (cytosol)
   Genes: WP_022950605.1

4. Transketolase, EC 2.2.1.1
   Alpha-D-Ribose 5-phosphate + D-Xylulose 5-phosphate ⇌ Glyceraldehyde 3-phosphate + Sedoheptulose 7-phosphate  (cytosol)
   Genes: WP_022950605.1

5. Glucose 6-phosphate dehydrogenase, EC 1.1.1.49
   D-Glucose 6-phosphate + NADP+ ⇌ 6-phospho-D-glucono-1,5-lactone + H+ + NADPH  (cytosol)
   Genes: WP_022952457.1

6. 6-phosphogluconolactonase, EC 3.1.1.31
   6-phospho-D-glucono-1,5-lactone + H2O → 6-Phospho-D-gluconate + H+  (cytosol)
   Genes: WP_022951233.1

7. 6-phosphogluconate dehydratase, EC 4.2.1.12
   6-Phospho-D-gluconate → 2-Dehydro-3-deoxy-D-gluconate 6-phosphate + H2O  (cytosol)
   Genes: WP_022954006.1

8. 2-dehydro-3-deoxy-phosphogluconate aldolase, EC 4.1.2.55
   2-Dehydro-3-deoxy-D-gluconate 6-phosphate → Glyceraldehyde 3-phosphate + Pyruvate  (cytosol)
   Genes: WP_022954007.1

9. Phosphogluconate dehydrogenase, EC 1.1.1.44
   6-Phospho-D-gluconate + NADP+ → CO2 + NADPH + D-Ribulose 5-phosphate  (cytosol)
   Genes: WP_022952477.1

10. Ribulose 5-phosphate 3-epimerase, EC 5.1.3.1
   D-Ribulose 5-phosphate ⇌ D-Xylulose 5-phosphate  (cytosol)
   Genes: WP_022951849.1

11. Ribose-5-phosphate isomerase, EC 5.3.1.6
   Alpha-D-Ribose 5-phosphate ⇌ D-Ribulose 5-phosphate  (cytosol)
   Genes: WP_026744766.1

12. Glucose 6 phosphate isomerase, EC 5.3.1.9
   D-Glucose 6-phosphate ⇌ Beta D glucose 6 phosphate  (cytosol)

13. Beta-D-Glucose-6-phosphate NADP+ 1-oxoreductase, EC 1.1.1.49
   NADP+ + Beta D glucose 6 phosphate → 6-phospho-D-glucono-1,5-lactone + H+ + NADPH  (cytosol)
   Genes: WP_022952457.1

Genes: WP_022954007.1, WP_022954006.1, WP_022953928.1, WP_022953958.1, WP_022952457.1, WP_022952477.1, WP_022951233.1, WP_022951849.1, WP_026744766.1, WP_022952698.1, WP_022950605.1